Organism: Natrinema halophilum. Proteins placed by automatic annotation (unreviewed entries).

Sub-pathway: spermidine from putrescine
Step 1 of 1: spermidine synthase (EC 2.5.1.16). Genes: speE (HYG82_06470, A0A7D5H666)
  S-adenosyl 3-(methylsulfanyl)propylamine + putrescine = S-methyl-5'-thioadenosine + spermidine + H(+) [RHEA:12721]

Pathway: spermidine biosynthesis (amine and polyamine biosynthesis) in Natrinema halophilum.
